Glyoxylate cycle in Mycolicibacterium chubuense NBB4

Class: Carbohydrate metabolism. Proteins placed by automatic annotation (unreviewed entries).

Sub-pathway: (S)-malate from isocitrate
Step 2 of 2: malate synthase (EC 2.3.3.9). Genes: glcB (Mycch_2786, I4BJU0)
  glyoxylate + acetyl-CoA + H2O = (S)-malate + CoA + H(+) [RHEA:18181]
